Riboflavin/FAD biosynthesis in Telmatocola sphagniphila SP2T

Genome GCF_018398935.1 (Planctomycetota); 8 of 12 orthologous groups present.

- ribA, GTP cyclohydrolase II (COG0807; EC 3.5.4.25): KIH39_RS12305 (WP_246539674.1, 418 aa)
- ArfB, 2-amino-5-formylamino-6-ribosylaminopyrimidin-4-one 5'-monophosphate deformylase (COG1402; EC 3.5.1.102): KIH39_RS17715 (WP_213494561.1, 260 aa)
- RibD1, Diaminohydroxyphosphoribosylaminopyrimidine deaminase (COG0117; EC 3.5.4.26): KIH39_RS13575 (WP_213493782.1, 357 aa)
- RibD2, 5-amino-6-(5-phosphoribosylamino)uracil reductase (COG1985; EC 1.1.1.193): KIH39_RS13575 (WP_213493782.1, 357 aa)
- RibB, 3,4-dihydroxy-2-butanone 4-phosphate synthase (COG0108; EC 4.1.99.12): KIH39_RS12305 (WP_246539674.1, 418 aa)
- RibE, 6,7-dimethyl-8-ribityllumazine synthase (COG0054; EC 2.5.1.78): KIH39_RS25470 (WP_213496823.1, 145 aa)
- RibC, Riboflavin synthase (COG0307; EC 2.5.1.9): KIH39_RS00585 (WP_213497339.1, 197 aa)
- RibF1, FAD synthase (COG0196; EC 2.7.7.2): KIH39_RS13160 (WP_213493702.1, 310 aa)
Not found in this genome: gch3 (COG2429), RibCA (COG1731), RifK (COG1339), RibL (COG0615)
